Pathway: Purine metabolism - Microbacterium maritypicum
KEGG pathway mliq00230
Organism: Microbacterium maritypicum (Prokaryotes > Bacteria > Actinomycetota > Microbacterium)
Derived from the reference map by orthology, which does not show that the pathway is active here.
Class: Metabolism > Nucleotide metabolism

De novo purine biosynthesis, PRPP + glutamine => IMP (module M00048, complete in this genome)
1) 5-Phospho-alpha-D-ribose 1-diphosphate + L-Glutamine => 5-Phosphoribosylamine. 5-Phosphoribosylamine + Diphosphate + L-Glutamate <=> L-Glutamine + 5-Phospho-alpha-D-ribose 1-diphosphate + H2O (R01072, EC 2.4.2.14). Catalysed by amidophosphoribosyltransferase: purF (NMQ05_02055).
2) 5-Phosphoribosylamine => 5'-Phosphoribosylglycinamide. ATP + 5-Phosphoribosylamine + Glycine <=> ADP + Orthophosphate + 5'-Phosphoribosylglycinamide (R04144, EC 6.3.4.13). Catalysed by phosphoribosylamine---glycine ligase: purD (NMQ05_01990).
3) 5'-Phosphoribosylglycinamide => 5'-Phosphoribosyl-N-formylglycinamide. 10-Formyltetrahydrofolate + 5'-Phosphoribosylglycinamide <=> Tetrahydrofolate + 5'-Phosphoribosyl-N-formylglycinamide (R04325, EC 2.1.2.2). Catalysed by phosphoribosylglycinamide formyltransferase 1: purN (NMQ05_05500).
4) 5'-Phosphoribosyl-N-formylglycinamide => 2-(Formamido)-N1-(5'-phosphoribosyl)acetamidine. ATP + 5'-Phosphoribosyl-N-formylglycinamide + L-Glutamine + H2O <=> ADP + Orthophosphate + 2-(Formamido)-N1-(5'-phosphoribosyl)acetamidine + L-Glutamate (R04463, EC 6.3.5.3). Catalysed by phosphoribosylformylglycinamidine synthase subunit PurS: purS (NMQ05_01875); phosphoribosylformylglycinamidine synthase subunit PurQ / glutaminase: purQ (NMQ05_01870); phosphoribosylformylglycinamidine synthase subunit PurL: purL (NMQ05_00980).
5) 2-(Formamido)-N1-(5'-phosphoribosyl)acetamidine => Aminoimidazole ribotide. ATP + 2-(Formamido)-N1-(5'-phosphoribosyl)acetamidine <=> ADP + Orthophosphate + Aminoimidazole ribotide (R04208, EC 6.3.3.1). Catalysed by phosphoribosylformylglycinamidine cyclo-ligase: purM (NMQ05_02050).
6) Aminoimidazole ribotide => 5-Carboxyamino-1-(5-phospho-D-ribosyl)imidazole. ATP + Aminoimidazole ribotide + HCO3- <=> ADP + Orthophosphate + 5-Carboxyamino-1-(5-phospho-D-ribosyl)imidazole (R07404, EC 6.3.4.18). Catalysed by 5-(carboxyamino)imidazole ribonucleotide synthase: NMQ05_11540.
7) 5-Carboxyamino-1-(5-phospho-D-ribosyl)imidazole <=> 1-(5-Phospho-D-ribosyl)-5-amino-4-imidazolecarboxylate (R07405, EC 5.4.99.18). Catalysed by 5-(carboxyamino)imidazole ribonucleotide mutase: purE (NMQ05_11535).
8) 1-(5-Phospho-D-ribosyl)-5-amino-4-imidazolecarboxylate <=> 1-(5'-Phosphoribosyl)-5-amino-4-(N-succinocarboxamide)-imidazole. ATP + 1-(5-Phospho-D-ribosyl)-5-amino-4-imidazolecarboxylate + L-Aspartate <=> ADP + Orthophosphate + 1-(5'-Phosphoribosyl)-5-amino-4-(N-succinocarboxamide)-imidazole (R04591, EC 6.3.2.6). Catalysed by phosphoribosylaminoimidazole-succinocarboxamide synthase: NMQ05_01945.
9) 1-(5'-Phosphoribosyl)-5-amino-4-(N-succinocarboxamide)-imidazole <=> 1-(5'-Phosphoribosyl)-5-amino-4-imidazolecarboxamide. 1-(5'-Phosphoribosyl)-5-amino-4-(N-succinocarboxamide)-imidazole <=> Fumarate + 1-(5'-Phosphoribosyl)-5-amino-4-imidazolecarboxamide (R04559, EC 4.3.2.2). Catalysed by adenylosuccinate lyase: purB (NMQ05_17460).
10) 1-(5'-Phosphoribosyl)-5-amino-4-imidazolecarboxamide => 1-(5'-Phosphoribosyl)-5-formamido-4-imidazolecarboxamide. 10-Formyltetrahydrofolate + 1-(5'-Phosphoribosyl)-5-amino-4-imidazolecarboxamide <=> Tetrahydrofolate + 1-(5'-Phosphoribosyl)-5-formamido-4-imidazolecarboxamide (R04560, EC 2.1.2.3). Catalysed by phosphoribosylaminoimidazolecarboxamide formyltransferase / IMP cyclohydrolase: purH (NMQ05_05505).
11) 1-(5'-Phosphoribosyl)-5-formamido-4-imidazolecarboxamide <=> IMP. IMP + H2O <=> 1-(5'-Phosphoribosyl)-5-formamido-4-imidazolecarboxamide (R01127, EC 3.5.4.10). Catalysed by phosphoribosylaminoimidazolecarboxamide formyltransferase / IMP cyclohydrolase: purH.

Guanine ribonucleotide biosynthesis, IMP => GDP,GTP (module M00050, complete in this genome)
1) IMP => Xanthosine 5'-phosphate. IMP + NAD+ + H2O <=> Xanthosine 5'-phosphate + NADH + H+ (R01130, EC 1.1.1.205). Catalysed by IMP dehydrogenase: guaB (NMQ05_05245), NMQ05_05310.
2) Xanthosine 5'-phosphate => GMP. ATP + Xanthosine 5'-phosphate + Ammonia <=> AMP + Diphosphate + GMP (R01230, EC 6.3.5.2). Catalysed by GMP synthase (glutamine-hydrolysing): guaA (NMQ05_05355), NMQ05_15070. Alternatively: ATP + Xanthosine 5'-phosphate + L-Glutamine + H2O <=> AMP + Diphosphate + GMP + L-Glutamate (R01231, EC 6.3.5.2). Catalysed by GMP synthase (glutamine-hydrolysing): guaA, NMQ05_15070.
3) GMP <=> GDP. ATP + GMP <=> ADP + GDP (R00332, EC 2.7.4.8). Catalysed by guanylate kinase: gmk (NMQ05_08850).
4) GDP <=> GTP. ATP + GDP <=> ADP + GTP (R00330, EC 2.7.4.6). Catalysed by nucleoside-diphosphate kinase: ndk (NMQ05_07650).

Adenine ribonucleotide biosynthesis, IMP => ADP,ATP (module M00049, complete in this genome)
1) IMP => N6-(1,2-Dicarboxyethyl)-AMP. GTP + IMP + L-Aspartate <=> GDP + Orthophosphate + N6-(1,2-Dicarboxyethyl)-AMP (R01135, EC 6.3.4.4). Catalysed by adenylosuccinate synthase: NMQ05_00465.
2) N6-(1,2-Dicarboxyethyl)-AMP => AMP. N6-(1,2-Dicarboxyethyl)-AMP <=> Fumarate + AMP (R01083, EC 4.3.2.2). Catalysed by adenylosuccinate lyase: purB.
3) AMP <=> ADP. ATP + AMP <=> 2 ADP (R00127, EC 2.7.4.3). Catalysed by adenylate kinase: NMQ05_14495.
4) ADP <=> ATP. ATP + NDP <=> ADP + Nucleoside triphosphate (R00331, EC 2.7.4.6). Catalysed by nucleoside-diphosphate kinase: ndk.

Deoxyribonucleotide biosynthesis, ADP/GDP/CDP/UDP => dATP/dGTP/dCTP/dUTP (module M00053, complete in this genome)
1) ADP => dADP. dADP + Thioredoxin disulfide + H2O <=> Thioredoxin + ADP (R02017, EC 1.17.4.1). Catalysed by ribonucleoside-diphosphate reductase alpha chain: nrdE (NMQ05_13225); ribonucleoside-diphosphate reductase beta chain: nrdF (NMQ05_13220).
2) dADP <=> dATP. ATP + dADP <=> ADP + dATP (R01137, EC 2.7.4.6). Catalysed by nucleoside-diphosphate kinase: ndk.
3) New starting compound: GDP => dGDP. dGDP + Thioredoxin disulfide + H2O <=> GDP + Thioredoxin (R02019, EC 1.17.4.1). Catalysed by ribonucleoside-diphosphate reductase alpha chain: nrdE; ribonucleoside-diphosphate reductase beta chain: nrdF.
4) dGDP <=> dGTP. ATP + dGDP <=> ADP + dGTP (R01857, EC 2.7.4.6). Catalysed by nucleoside-diphosphate kinase: ndk.
5) New starting compound: CDP => dCDP. dCDP + Thioredoxin disulfide + H2O <=> Thioredoxin + CDP (R02024, EC 1.17.4.1). Catalysed by ribonucleoside-diphosphate reductase alpha chain: nrdE; ribonucleoside-diphosphate reductase beta chain: nrdF.
6) dCDP => dCTP. ATP + dCDP <=> ADP + dCTP (R02326, EC 2.7.4.6). Catalysed by nucleoside-diphosphate kinase: ndk.
7) New starting compound: UDP => dUDP. dUDP + Thioredoxin disulfide + H2O <=> Thioredoxin + UDP (R02018, EC 1.17.4.1). Catalysed by ribonucleoside-diphosphate reductase alpha chain: nrdE; ribonucleoside-diphosphate reductase beta chain: nrdF.
8) dUDP => dUTP. ATP + dUDP <=> ADP + dUTP (R02331, EC 2.7.4.6). Catalysed by nucleoside-diphosphate kinase: ndk.

Adenine ribonucleotide degradation, AMP => Urate (module M00958, partly present)
1) AMP => IMP. Reaction R00181. No gene is listed for this step.
2) IMP => Inosine. IMP + H2O <=> Inosine + Orthophosphate (R01126, EC 3.1.3.5). Catalysed by 5'-nucleotidase: NMQ05_16490.
3) From the substrate of step 1: AMP => Adenosine. AMP + H2O <=> Adenosine + Orthophosphate (R00183, EC 3.1.3.5). Catalysed by 5'-nucleotidase: NMQ05_16490.
4) Adenosine => Inosine. Adenosine + H2O <=> Inosine + Ammonia (R01560, EC 3.5.4.4). Catalysed by adenosine deaminase: NMQ05_06260.
5) Inosine <=> Hypoxanthine. Inosine + Orthophosphate <=> Hypoxanthine + alpha-D-Ribose 1-phosphate (R01863, EC 2.4.2.1). Catalysed by purine-nucleoside phosphorylase: NMQ05_06340; purine-nucleoside phosphorylase: deoD (NMQ05_01530).
6) Hypoxanthine => Xanthine. Reaction R01768 or R01769. No gene is listed for this step.
7) Xanthine => Urate. Reaction R02103 or R02107. No gene is listed for this step.

Guanine ribonucleotide degradation, GMP => Urate (module M00959, partly present)
1) GMP => Guanosine. GMP + H2O <=> Guanosine + Orthophosphate (R01227, EC 3.1.3.5). Catalysed by 5'-nucleotidase: NMQ05_16490.
2) Guanosine <=> Guanine. Guanosine + Orthophosphate <=> Guanine + alpha-D-Ribose 1-phosphate (R02147, EC 2.4.2.1). Catalysed by purine-nucleoside phosphorylase: NMQ05_06340; purine-nucleoside phosphorylase: deoD.
3) Guanine => Xanthine. Reaction R01676. No gene is listed for this step.
4) Xanthine => Urate. Reaction R02103 or R02107. No gene is listed for this step.

Further reactions
  D-Ribose 5-phosphate => 5-Phospho-alpha-D-ribose 1-diphosphate. ATP + D-Ribose 5-phosphate <=> AMP + 5-Phospho-alpha-D-ribose 1-diphosphate (R01049, EC 2.7.6.1). Catalysed by ribose-phosphate pyrophosphokinase: NMQ05_06000.
  1-(5'-Phosphoribosyl)-5-amino-4-imidazolecarboxamide <=> 5-Amino-4-imidazolecarboxyamide. 1-(5'-Phosphoribosyl)-5-amino-4-imidazolecarboxamide + Diphosphate <=> 5-Amino-4-imidazolecarboxyamide + 5-Phospho-alpha-D-ribose 1-diphosphate (R04378, EC 2.4.2.7). Catalysed by adenine phosphoribosyltransferase: NMQ05_01880.
  Hypoxanthine => IMP. IMP + Diphosphate <=> Hypoxanthine + 5-Phospho-alpha-D-ribose 1-diphosphate (R01132, EC 2.4.2.8). Catalysed by hypoxanthine phosphoribosyltransferase: hpt (NMQ05_02855).
  Adenine <=> Deoxyadenosine. Deoxyadenosine + Orthophosphate <=> Adenine + 2-Deoxy-D-ribose 1-phosphate (R02557, EC 2.4.2.1). Catalysed by purine-nucleoside phosphorylase: NMQ05_06340; purine-nucleoside phosphorylase: deoD.
  dAMP <=> dADP. ATP + dAMP <=> ADP + dADP (R01547, EC 2.7.4.3). Catalysed by adenylate kinase: NMQ05_14495.
  dAMP <=> Deoxyadenosine. dAMP + H2O <=> Deoxyadenosine + Orthophosphate (R02088, EC 3.1.3.5). Catalysed by 5'-nucleotidase: NMQ05_16490.
  Deoxyadenosine => Deoxyinosine. Deoxyadenosine + H2O <=> Deoxyinosine + Ammonia (R02556, EC 3.5.4.4). Catalysed by adenosine deaminase: NMQ05_06260.
  Deoxyinosine <=> Hypoxanthine. Deoxyinosine + Orthophosphate <=> Hypoxanthine + 2-Deoxy-D-ribose 1-phosphate (R02748, EC 2.4.2.1). Catalysed by purine-nucleoside phosphorylase: NMQ05_06340; purine-nucleoside phosphorylase: deoD.
  AMP <=> Adenine. AMP + Diphosphate <=> Adenine + 5-Phospho-alpha-D-ribose 1-diphosphate (R00190, EC 2.4.2.7). Catalysed by adenine phosphoribosyltransferase: NMQ05_01880.
  Adenosine <=> Adenine. Adenosine + Orthophosphate <=> Adenine + alpha-D-Ribose 1-phosphate (R01561, EC 2.4.2.1). Catalysed by purine-nucleoside phosphorylase: NMQ05_06340; purine-nucleoside phosphorylase: deoD.
  Xanthine => Xanthosine 5'-phosphate. Xanthosine 5'-phosphate + Diphosphate <=> Xanthine + 5-Phospho-alpha-D-ribose 1-diphosphate (R02142, EC 2.4.2.8). Catalysed by hypoxanthine phosphoribosyltransferase: hpt.
  Xanthosine 5'-phosphate => Xanthosine. Xanthosine 5'-phosphate + H2O <=> Xanthosine + Orthophosphate (R02719, EC 3.1.3.5). Catalysed by 5'-nucleotidase: NMQ05_16490.
  Xanthosine <=> Xanthine. Xanthosine + Orthophosphate <=> Xanthine + alpha-D-Ribose 1-phosphate (R02297, EC 2.4.2.1). Catalysed by purine-nucleoside phosphorylase: NMQ05_06340; purine-nucleoside phosphorylase: deoD.
  ADP => P1,P4-Bis(5'-adenosyl)tetraphosphate. ADP + ATP <=> Orthophosphate + P1,P4-Bis(5'-adenosyl)tetraphosphate (R00126, EC 2.7.7.53). Catalysed by ATP adenylyltransferase: NMQ05_08640.
  3',5'-Cyclic AMP => AMP. 3',5'-Cyclic AMP + H2O <=> AMP (R00191, EC 3.1.4.53). Catalysed by 3',5'-cyclic-AMP phosphodiesterase: NMQ05_10495, NMQ05_10890.
  GMP => IMP. IMP + Ammonia + NADP+ <=> GMP + NADPH + H+ (R01134, EC 1.7.1.7). Catalysed by GMP reductase: NMQ05_11180.
  Guanine => GMP. GMP + Diphosphate <=> Guanine + 5-Phospho-alpha-D-ribose 1-diphosphate (R01229, EC 2.4.2.8). Catalysed by hypoxanthine phosphoribosyltransferase: hpt.
  dGTP => dGMP. dGTP + H2O <=> dGMP + Diphosphate (R01855, EC 3.6.1.-). Catalysed by XTP/dITP diphosphohydrolase: rdgB (NMQ05_06435).
  dGMP <=> Deoxyguanosine. dGMP + H2O <=> Deoxyguanosine + Orthophosphate (R01968, EC 3.1.3.5). Catalysed by 5'-nucleotidase: NMQ05_16490.
  dGMP <=> dGDP. ATP + dGMP <=> ADP + dGDP (R02090, EC 2.7.4.8). Catalysed by guanylate kinase: gmk.
  N6-Succino-2-amino-2'-deoxyadenylate => dZMP. N6-Succino-2-amino-2'-deoxyadenylate <=> dZMP + Fumarate (R12851, EC 4.3.2.2). Catalysed by adenylosuccinate lyase: purB.
  dZMP => dZDP. dZMP + ATP <=> dZDP + ADP (R12852, EC 2.7.4.8). Catalysed by guanylate kinase: gmk.
  dZDP => dZTP. dZDP + ATP <=> dZTP + ADP (R12853, EC 2.7.4.6). Catalysed by nucleoside-diphosphate kinase: ndk.
  Deoxyguanosine <=> Guanine. Deoxyguanosine + Orthophosphate <=> Guanine + 2-Deoxy-D-ribose 1-phosphate (R01969, EC 2.4.2.1). Catalysed by purine-nucleoside phosphorylase: NMQ05_06340; purine-nucleoside phosphorylase: deoD.
  dGTP => Deoxyguanosine. dGTP + H2O <=> Deoxyguanosine + Triphosphate (R01856, EC 3.1.5.1). Catalysed by dGTPase: NMQ05_07965.
  GTP => Guanosine 3'-diphosphate 5'-triphosphate. ATP + GTP <=> AMP + Guanosine 3'-diphosphate 5'-triphosphate (R00429, EC 2.7.6.5). Catalysed by GTP diphosphokinase / guanosine-3',5'-bis(diphosphate) 3'-diphosphatase: NMQ05_08710; GTP pyrophosphokinase: NMQ05_01680.
  Guanosine 3'-diphosphate 5'-triphosphate <=> Guanosine 3',5'-bis(diphosphate). Guanosine 3'-diphosphate 5'-triphosphate + H2O <=> Guanosine 3',5'-bis(diphosphate) + Orthophosphate (R03409, EC 3.6.1.11, 3.6.1.40). Catalysed by exopolyphosphatase / guanosine-5'-triphosphate,3'-diphosphate pyrophosphatase: NMQ05_04860.
  Guanosine 3',5'-bis(diphosphate) <=> GDP. Guanosine 3',5'-bis(diphosphate) + H2O <=> GDP + Diphosphate (R00336, EC 3.1.7.2). Catalysed by GTP diphosphokinase / guanosine-3',5'-bis(diphosphate) 3'-diphosphatase: NMQ05_08710.
  IDP <=> ITP. ATP + IDP <=> ADP + ITP (R00722, EC 2.7.4.6). Catalysed by nucleoside-diphosphate kinase: ndk.
  ITP => IMP. ITP + H2O <=> IMP + Diphosphate (R00720, EC 3.6.1.66). Catalysed by XTP/dITP diphosphohydrolase: rdgB.
  ADP-ribose => D-Ribose 5-phosphate. ADP-ribose + H2O <=> AMP + D-Ribose 5-phosphate (R01054, EC 3.6.1.13, 3.6.1.-). Catalysed by ADP-ribose diphosphatase: NMQ05_07560.
  alpha-D-Ribose 1-phosphate <=> D-Ribose 5-phosphate (R01057, EC 5.4.2.2). Catalysed by phosphoglucomutase: pgm (NMQ05_15750).
  XTP => Xanthosine 5'-phosphate. XTP + H2O <=> Xanthosine 5'-phosphate + Diphosphate (R02720, EC 3.6.1.66). Catalysed by XTP/dITP diphosphohydrolase: rdgB.
  dIDP <=> dITP. ATP + dIDP <=> ADP + dITP (R03530, EC 2.7.4.6). Catalysed by nucleoside-diphosphate kinase: ndk.
  dITP => 2'-Deoxyinosine 5'-phosphate. dITP + H2O <=> 2'-Deoxyinosine 5'-phosphate + Diphosphate (R03531, EC 3.6.1.66). Catalysed by XTP/dITP diphosphohydrolase: rdgB.
  Adenylyl sulfate => P1,P4-Bis(5'-adenosyl)tetraphosphate. Adenylyl sulfate + ATP <=> Sulfate + P1,P4-Bis(5'-adenosyl)tetraphosphate (R01618, EC 2.7.7.53). Catalysed by ATP adenylyltransferase: NMQ05_08640.

Modules complete in this genome
  De novo purine biosynthesis, PRPP + glutamine => IMP (M00048)
  Adenine ribonucleotide biosynthesis, IMP => ADP,ATP (M00049)
  Guanine ribonucleotide biosynthesis, IMP => GDP,GTP (M00050)
  Deoxyribonucleotide biosynthesis, ADP/GDP/CDP/UDP => dATP/dGTP/dCTP/dUTP (M00053)
  PRPP biosynthesis, ribose-5P => PRPP (M00005)
